Lipid IV(A) biosynthesis in Bartonella quintana str. Toulouse

Class: Glycolipid biosynthesis. Proteins placed by automatic annotation (unreviewed entries).

Sub-pathway: lipid IV(A) from (3R)-3-hydroxytetradecanoyl-[acyl-carrier-protein] and UDP-N-acetyl-alpha-D-glucosamine
Step 2 of 6: UDP-3-O-acyl-N-acetylglucosamine deacetylase (EC 3.5.1.108). Genes: lpxC (BQ08790, A0A0H3LW38)
  a UDP-3-O-[(3R)-3-hydroxyacyl]-N-acetyl-alpha-D-glucosamine + H2O = a UDP-3-O-[(3R)-3-hydroxyacyl]-alpha-D-glucosamine + acetate [RHEA:67816]
